IMP biosynthesis via salvage pathway in Sugiyamaella lignohabitans

Class: Purine metabolism. Proteins placed by automatic annotation (unreviewed entries).

Other members. Genes: AMD1 (AWJ20_2298, A0A167F162)
